A KEGG organism pathway
Organism: Corynebacterium atrinae (Prokaryotes > Bacteria > Actinomycetota > Corynebacterium)
The steps and any description are KEGG's general ones. This genome's genes are matched to them by orthology.

[Reactions]
  Dolichyl phosphate D-mannose + [Protein]-L-serine <=> Dolichyl phosphate + G13027 (R07620, EC 2.4.1.109). Catalysed by dolichyl-phosphate-mannose-protein mannosyltransferase: pmt (CATRI_03680).

This pathway is Other types of O-glycan biosynthesis - Corynebacterium atrinae.
KEGG pathway catr00514
Class: Metabolism > Glycan biosynthesis and metabolism
